Organism: Carica papaya
Source: MapMan bin assignment (PLAZA 5.0)

Component LHCa1 (1):
Cpa.g.sc53.66

Component LHCa2 (1):
Cpa.g.sc43.56

Component LHCa3 (1):
Cpa.g.sc8.5

Component LHCa4 (1):
Cpa.g.sc111.16

Component LHCa5 (1):
Cpa.g.sc49.14

Component LHCa6 (1):
Cpa.g.sc28.10

MapMan bin: Photosynthesis > photophosphorylation > photosystem I > LHC-I complex
Identifier: 1.1.4.1
Parent bin: Photosynthesis > photophosphorylation > photosystem I
Child terms with annotated genes: Photosynthesis > photophosphorylation > photosystem I > LHC-I complex > component LHCa1 (1); Photosynthesis > photophosphorylation > photosystem I > LHC-I complex > component LHCa2 (1); Photosynthesis > photophosphorylation > photosystem I > LHC-I complex > component LHCa3 (1); Photosynthesis > photophosphorylation > photosystem I > LHC-I complex > component LHCa4 (1); Photosynthesis > photophosphorylation > photosystem I > LHC-I complex > component LHCa5 (1); Photosynthesis > photophosphorylation > photosystem I > LHC-I complex > component LHCa6 (1)
